Organism: Cupriavidus taiwanensis LMG 19424. Proteins placed by automatic annotation (unreviewed entries).

Member: pyrroloquinoline-quinone synthase (EC 1.3.3.11). Genes: pqqC2 (RALTA_B0440, B2AIN6), pqqC1 (RALTA_B0670, B3R8D3)
  6-(2-amino-2-carboxyethyl)-7,8-dioxo-1,2,3,4,7,8-hexahydroquinoline-2,4-dicarboxylate + 3 O2 = pyrroloquinoline quinone + 2 H2O2 + 2 H2O + H(+) [RHEA:10692]
Member: PqqA peptide cyclase (EC 1.21.98.4). Genes: pqqE2 (RALTA_B0442, B2AIN8), pqqE1 (RALTA_B0668, B3R8D1)
  [PQQ precursor protein] + S-adenosyl-L-methionine = E-Y cross-linked-[PQQ precursor protein] + 5'-deoxyadenosine + L-methionine + H(+) [RHEA:56836]
Other members. Genes: pqqA (RALTA_BCDS481055D, B2AIN4), pqqB2 (RALTA_B0439, B2AIN5), pqqD2 (RALTA_B0441, B2AIN7), pqqD1 (RALTA_B0669, B3R8D2)

Pathway: pyrroloquinoline quinone biosynthesis (cofactor biosynthesis) in Cupriavidus taiwanensis LMG 19424.
